One subsystem of EMBL GEMs Dictyoglomus thermophilum H 6 12 H 6 12 ATCC 35947, a genome-scale metabolic model of Dictyoglomus thermophilum H 6 12 H 6 12 ATCC 35947: 15 reactions and 17 genes.
The model file names no subsystems; reactions are grouped by the subsystem or pathway that their identifiers have in BiGG, VMH, KEGG or MetaCyc, so a group may be only a fragment of its pathway.

reaction | equation | compartment | EC | gene rule | PMID
Alcohol dehydrogenase (ethanol, NADP) | Ethanol + NADP+ <-> Acetaldehyde + H+ + NADPH | cytosol | 1.1.1.1, 1.1.1.184, 1.1.1.2 | WP_012547938.1 | -
Enolase | D-Glycerate 2-phosphate <-> H2O + Phosphoenolpyruvate | cytosol | 4.2.1.11 | WP_012547473.1 | -
Pyruvate kinase | ADP + H+ + Phosphoenolpyruvate -> ATP + Pyruvate | cytosol | 2.7.1.40 | WP_012547033.1 | -
L-lactate dehydrogenase | L-Lactate + NAD+ <-> H+ + NADH + Pyruvate | cytosol | 1.1.1.27 | WP_012546891.1 | -
Glucose 6 phosphate isomerase | Beta D glucose 6 phosphate <-> D-Fructose 6-phosphate | cytosol | 5.3.1.9 | - | -
Fructose 6-phosphate aldolase | D-Fructose 6-phosphate <-> Dihydroxyacetone + Glyceraldehyde 3-phosphate | cytosol | 4.1.2 | - | -
Fructose-bisphosphate aldolase | D-Fructose 1,6-bisphosphate <-> Dihydroxyacetone phosphate + Glyceraldehyde 3-phosphate | cytosol | 4.1.2.13 | WP_012547474.1 | -
Triose-phosphate isomerase | Dihydroxyacetone phosphate <-> Glyceraldehyde 3-phosphate | cytosol | 5.3.1.1 | WP_012546923.1 or WP_012547325.1 | -
Glyceraldehyde-3-phosphate dehydrogenase | Glyceraldehyde 3-phosphate + NAD+ + Phosphate <-> 3-Phospho-D-glyceroyl phosphate + H+ + NADH | cytosol | 1.2.1.59 | WP_012548715.1 | -
Phosphoglycerate kinase | 3-Phospho-D-glycerate + ATP <-> 3-Phospho-D-glyceroyl phosphate + ADP | cytosol | 2.7.2.3 | WP_012546923.1 | -
Phosphofructokinase | ATP + D-Fructose 6-phosphate -> ADP + D-Fructose 1,6-bisphosphate + H+ | cytosol | 2.7.1.11 | WP_012547106.1 or WP_012547451.1 | -
Glycine-cleavage complex | NAD+ + Dihydrolipolprotein -> H+ + NADH + Lipoylprotein | cytosol | 1.8.1.4 | WP_012547801.1 | -
Glycogen phosphorylase | Glycogen + Phosphate -> D-Glucose 1-phosphate | cytosol | - | WP_049751917.1 | -
Hexokinase (D-glucose:ATP) | ATP + D-Glucose -> ADP + D-Glucose 6-phosphate + H+ | cytosol | 2.7.1.2 | WP_012547561.1 or WP_012548218.1 or WP_012548593.1 | -
Phosphoglycerate mutase | D-Glycerate 2-phosphate <-> 3-Phospho-D-glycerate | cytosol | 5.4.2.12 | WP_012547576.1 or WP_012547655.1 | -

Subsystem: Glycolysis / Gluconeogenesis